Menaquinone biosynthesis in Pediculus humanus corporis

Class: Quinol/quinone metabolism. Proteins placed by automatic annotation (unreviewed entries).

Other members. Genes: 8235593 (E0VKR6)
